Organism: Beta vulgaris
Source: MapMan bin assignment (PLAZA 5.0)

Genes assigned to this bin (1):
- EL10Ac4g08756

MapMan bin: RNA biosynthesis > RNA polymerase II-dependent transcription > transcription co-activation > MEDIATOR complex > head module > component MED11
Identifier: 15.3.4.4.1.3
Parent bin: RNA biosynthesis > RNA polymerase II-dependent transcription > transcription co-activation > MEDIATOR complex > head module
